Organism: Rattus norvegicus (translated from human by orthology)

Regulation collected from pathway and interaction resources:
1. Akt1 (RAC-alpha serine/threonine-protein kinase) acts on [this gene product] [HPRD, PhosphoSite, SIGNOR, iPTMnet, phosphoELM; PMID 22510990]
2. Myc (Myc proto-oncogene protein) inhibits [this gene product] [SPIKE; PMID 17093053]
3. Foxp3 regulates transcription of [this gene product] [HTRIdb; PMID 20554955]
4. Phosphorylation at Ser601 by Akt1 [HPRD, PhosphoSite, SIGNOR, phosphoELM; PMID 22510990]
5. Binding partners, no direction known: Fhl2 [HuRI, IntAct; PMID 25416956, 32296183]

Target: Niban1
Identifier: Q9ESN0
Protein name: Protein Niban 1